Glycosphingolipid metabolism
Mus musculus pathway, WikiPathways WP5292
This pathway was inferred from Homo sapiens pathway WP5292.gpml (WP5292_r141861) with a 96.0% conversion rate.
Classified as: ganglioside metabolic pathway; lipid metabolic pathway; sphingolipid biosynthetic pathway

Glycosphingolipid metabolism, based on sphingomap. Initial top level pathway

Steps of the pathway:
- GlcCer is converted to Ceramide (catalysed by (GBA3, Gba (Gba1), Gba2); Rhea 13270; EC:3.2.1.45)
- GlcCer is converted to LacCer (catalysed by (B4galt5, B4galt6); Rhea 31496; EC:2.4.1.274)
- Ceramide is converted to GlcCer (catalysed by Ugcg; Rhea 12089; EC:2.4.1.80)
- Ceramide is converted to GalCer (catalysed by Ugt8a; Rhea 13094; EC:2.4.1.47)
- GalCer is converted to Ceramide (catalysed by Galc; Rhea 14298; EC:3.2.1.46)
- GalCer is converted to SM4 (catalysed by Gal3st1; Rhea 20614; EC:2.8.2.11; PMID 8830034)
- GalCer is converted to GM4 (catalysed by St3gal5; Rhea 47601; EC:2.4.3.9)
- GalCer is converted to CDG (catalysed by A4galt; Rhea 60061)
- SM4 is converted to GalCer (catalysed by Arsa; Rhea 21301; EC:3.1.6.8)
- CDG leads to [Gala series]
- LacCer is converted to GlcCer (Rhea 48061; PMID 4522795)
- LacCer is converted to Lc3Cer (catalysed by B3gnt5; Rhea 13906; EC:2.4.1.206)
- LacCer is converted to Gb3 (catalysed by A4galt; Rhea 11925; EC:2.4.1.228)
- LacCer is converted to SM3 (catalysed by Gal3st1; Rhea 41737; EC:2.8.2.11; PMID 8830034)
- LacCer is converted to iGb3 (catalysed by A3galt2; Rhea 42001; EC:2.4.1.87; PMID 10854427)
- LacCer is converted to GM3 (catalysed by St3gal5; Rhea 18418; EC:2.4.3.9)
- LacCer is converted to GA2 (catalysed by B4galnt1; Rhea 47565; EC:2.4.1.92; PMID 7890749)
- Lc3Cer is converted to nLc4Cer (catalysed by (B4galt3, B4galt4); Rhea 31500; EC:2.4.1.275)
- Lc3Cer is converted to LM1 (catalysed by (B3galt1, B3galt2); Rhea 16046; EC:2.4.1.86)
- nLc4Cer leads to [Neolacto series]
- LM1 leads to [Lacto series]
- Gb3 is converted to LacCer (catalysed by Gla; Rhea 21113; EC:3.2.1.22; PMID 10838196)
- Gb3 leads to [Globo series]
- iGb3 leads to [isoGlobo series]
- GM3 is converted to LacCer (catalysed by (Neu4, Neu3); Rhea 47901; EC:3.2.1.18)
- GM3 leads to [Ganglio series]
- GA2 leads to [Ganglio series]

Gene products (21): A3galt2, Neu4, Ugcg, A4galt, Gba1, Gla, Galc, Ugt8a, B4galt3, B4galt5, B4galt4, B3galt1, Gba2, Neu3, B4galnt1, Arsa, B3gnt5, Gal3st1, B3galt2, B4galt6, St3gal5

Small molecules: GlcCer (LIPID MAPS LMSP0501AA00), GA2 (LIPID MAPS LMSP0503AA00), nLc4Cer (LIPID MAPS LMSP0505AA00), GM4 (LIPID MAPS LMSP0601AA00), LacCer (LIPID MAPS LMSP0501AB00), GalCer (LIPID MAPS LMSP0501AC00), Gb3 (LIPID MAPS LMSP0502AA00), Ceramide (LIPID MAPS LMSP02010000), GM3 (LIPID MAPS LMSP0601AJ00), CDG (LIPID MAPS LMSP0509AA00), iGb3 (LIPID MAPS LMSP0506AQ00), LM1 (LIPID MAPS LMSP0504AB00), SM4 (LIPID MAPS LMSP0602AN00), SM3 (LIPID MAPS LMSP0602AA00), Lc3Cer (LIPID MAPS LMSP0504AA00)

Linked pathways: Lacto series; Neolacto series; Ganglio series; Globo series; Gala series; isoGlobo series
Literature for components:
- Neu4: PMID 15847605
- Gla: PMID 10838196
References:
- Kase R et al. (2000) Characterization of two alpha-galactosidase mutants (Q279E and R301Q) found in an atypical variant of Fabry disease. Biochim Biophys Acta. PMID 10838196
- Yamaguchi K et al. (2005) Evidence for mitochondrial localization of a novel human sialidase (NEU4). Biochem J. PMID 15847605
- Keusch JJ et al. (2000) Expression cloning of a new member of the ABO blood group glycosyltransferases, iGb3 synthase, that directs the synthesis of isoglobo-glycosphingolipids. J Biol Chem. PMID 10854427
- Wenger DA et al. (1974) Globoid cell leukodystrophy: deficiency of lactosyl ceramide beta-galactosidase. Proc Natl Acad Sci U S A. PMID 4522795
- Yamashiro S et al. (1995) Substrate specificity of beta 1,4-N-acetylgalactosaminyltransferase in vitro and in cDNA-transfected cells. GM2/GD2 synthase efficiently generates asialo-GM2 in certain cells. J Biol Chem. PMID 7890749
- Merril AH Jr (2005) SphinGOMAP--a web-based biosynthetic pathway map of sphingolipids and glycosphingolipids. Glycobiology. PMID 15938018
- Honke K et al. (1996) Purification and characterization of 3'-phosphoadenosine-5'-phosphosulfate:GalCer sulfotransferase from human renal cancer cells. J Biochem. PMID 8830034